Tetrahydrofolate biosynthesis in Magnetovibrio blakemorei

Class: Cofactor biosynthesis. Proteins placed by automatic annotation (unreviewed entries).

Sub-pathway: 7,8-dihydrofolate from 2-amino-4-hydroxy-6-hydroxymethyl-7,8-dihydropteridine diphosphate and 4-aminobenzoate
Step 1 of 2: dihydropteroate synthase (EC 2.5.1.15). Genes: BEN30_05435 (A0A1E5QA47)
  (7,8-dihydropterin-6-yl)methyl diphosphate + 4-aminobenzoate = 7,8-dihydropteroate + diphosphate [RHEA:19949]
Step 2 of 2: tetrahydrofolate synthase (EC 6.3.2.17). Genes: BEN30_04445 (A0A1E5QBJ7)
  (6S)-5,6,7,8-tetrahydrofolyl-(gamma-L-Glu)(n) + L-glutamate + ATP = (6S)-5,6,7,8-tetrahydrofolyl-(gamma-L-Glu)(n+1) + ADP + phosphate + H(+) [RHEA:10580]

Not placed at a step:
Other members. Genes: BEN30_03140 (A0A1E5QBU1)
